Glyoxylate cycle in Pseudomonas asplenii

Class: Carbohydrate metabolism. Proteins placed by automatic annotation (unreviewed entries).

Sub-pathway: (S)-malate from isocitrate
Step 2 of 2: malate synthase (EC 2.3.3.9). Genes: glcB (PF66_06050, A0A0M9GC32), glcB (SAMN05216598_2025, A0A1H1TED2)
  glyoxylate + acetyl-CoA + H2O = (S)-malate + CoA + H(+) [RHEA:18181]
